Tetrahydrofolate interconversion in Desulfuribacillus alkaliarsenatis

Class: One-carbon metabolism. Proteins placed by automatic annotation (unreviewed entries).

Member: glycine hydroxymethyltransferase (EC 2.1.2.1). Genes: glyA (BHF68_06800, A0A1E5G2K7)
  (6R)-5,10-methylene-5,6,7,8-tetrahydrofolate + glycine + H2O = (6S)-5,6,7,8-tetrahydrofolate + L-serine [RHEA:15481]
Member: methylenetetrahydrofolate reductase (NADH) (EC 1.5.1.54); methylenetetrahydrofolate reductase [NAD(P)H] (EC 1.5.1.20). Genes: BHF68_04445 (A0A1E5G348)
  (6S)-5-methyl-5,6,7,8-tetrahydrofolate + NAD(+) = (6R)-5,10-methylene-5,6,7,8-tetrahydrofolate + NADH + H(+) [RHEA:19821]
Member: formate--tetrahydrofolate ligase (EC 6.3.4.3). Genes: fhs (BHF68_11810, A0A1E5FZZ8)
  (6S)-5,6,7,8-tetrahydrofolate + formate + ATP = (6R)-10-formyltetrahydrofolate + ADP + phosphate [RHEA:20221]
Member: methylenetetrahydrofolate dehydrogenase (NADP(+)) (EC 1.5.1.5); methenyltetrahydrofolate cyclohydrolase (EC 3.5.4.9). Genes: folD (BHF68_01865, A0A1E5G5K2)
  (6R)-5,10-methylene-5,6,7,8-tetrahydrofolate + NADP(+) = (6R)-5,10-methenyltetrahydrofolate + NADPH [RHEA:22812]
  (6R)-5,10-methenyltetrahydrofolate + H2O = (6R)-10-formyltetrahydrofolate + H(+) [RHEA:23700]
